Organism: Solanum tuberosum
Source: MapMan bin assignment (Mercator4 v7, UniTato)

Carbon-oxygen lyase (206):
Soltu.DM.01G045200, Soltu.DM.08G024090, Sotub06g017900, Soltu.DM.06G016570, Soltu.DM.03G025090, Soltu.DM.01G045190, Soltu.DM.06G017120, Soltu.DM.06G016890, Soltu.DM.06G016360, Soltu.DM.09G023760, Soltu.DM.12G021720, Soltu.DM.09G027040, Soltu.DM.12G021710, Soltu.DM.01G040970, Soltu.DM.07G017280, Soltu.DM.01G045170, Soltu.DM.06G016850, Soltu.DM.08G018400, Soltu.DM.06G016470, Soltu.DM.06G016500, Soltu.DM.09G029830, Soltu.DM.01G041030, Soltu.DM.06G031960, Soltu.DM.01G040960, Soltu.DM.09G029860,
Soltu.DM.04G023660, PGSC0003DMG400020595, Soltu.DM.03G008580, Soltu.DM.06G016780, Soltu.DM.06G016510, Soltu.DM.08G001780, PGSC0003DMG400031441, Soltu.DM.01G040990, Soltu.DM.06G026130, Soltu.DM.11G004720, Soltu.DM.06G016940, Soltu.DM.06G026970, Soltu.DM.07G017580, Sotub09g029980, Soltu.DM.01G045120, Soltu.DM.09G029980, Soltu.DM.02G024120, Soltu.DM.10G000480, Soltu.DM.05G023600, Soltu.DM.04G006160, Soltu.DM.06G016450, Soltu.DM.09G019800, Soltu.DM.06G016430, Soltu.DM.02G019470, Soltu.DM.07G017550,
Soltu.DM.09G029770, Soltu.DM.02G009950, Soltu.DM.12G009730, Soltu.DM.11G004680, Soltu.DM.02G020460, Soltu.DM.02G019450, Sotub07g009620, Soltu.DM.10G028160, Soltu.DM.01G041040, Soltu.DM.10G000510, Soltu.DM.09G007270, Soltu.DM.03G025000, Soltu.DM.06G016540, Soltu.DM.06G016760, Soltu.DM.02G033640, Sotub01g043140, Soltu.DM.01G045150, Soltu.DM.02G009960, Soltu.DM.12G010710, Soltu.DM.01G041010, Soltu.DM.06G022410, Soltu.DM.07G017240, Soltu.DM.09G030530, Soltu.DM.07G017300, Soltu.DM.02G019390,
Soltu.DM.03G011630, Soltu.DM.01G013440, Sotub02g022850, Soltu.DM.06G016330, Soltu.DM.06G034690, Soltu.DM.06G016560, Soltu.DM.11G004710, Soltu.DM.09G030540, Soltu.DM.03G025750, Soltu.DM.09G029820, Soltu.DM.01G045180, Soltu.DM.10G016220, Soltu.DM.03G032520, Soltu.DM.07G017750, Soltu.DM.09G030510, Sotub12g014340, Soltu.DM.09G029880, Soltu.DM.03G028540, Sotub06g017780, Soltu.DM.06G016480, Soltu.DM.02G032040, Soltu.DM.09G018370, Soltu.DM.03G027030, Soltu.DM.09G004270, Soltu.DM.01G041020,
Soltu.DM.02G020450, Soltu.DM.04G018630, Soltu.DM.09G003200, Soltu.DM.07G028660, Sotub03g026050, Soltu.DM.11G004740, Soltu.DM.10G000500, Sotub01g043060, Soltu.DM.11G004650, Soltu.DM.02G019460, Soltu.DM.11G004730, Soltu.DM.07G025860, Soltu.DM.10G022110, Soltu.DM.04G023770, Soltu.DM.01G040940, Soltu.DM.12G019830, Soltu.DM.04G022390, Soltu.DM.09G030500, PGSC0003DMG406000329, Soltu.DM.03G023220, Soltu.DM.03G011640, Soltu.DM.09G005200, Soltu.DM.11G022840, Soltu.DM.06G016460, Soltu.DM.10G024490,
Sotub11g022580, Soltu.DM.11G004550, Sotub12g014350, Soltu.DM.07G017290, Soltu.DM.06G016810, Soltu.DM.09G030520, Soltu.DM.04G023640, Soltu.DM.04G007160, Soltu.DM.10G000470, Soltu.DM.09G029920, Soltu.DM.06G030450, Soltu.DM.06G016420, Soltu.DM.03G011300, Soltu.DM.03G025770, Soltu.DM.08G020040, Soltu.DM.09G024340, Soltu.DM.09G029870, Soltu.DM.01G040930, Soltu.DM.07G025820, Soltu.DM.07G017260, Soltu.DM.04G000140, Soltu.DM.06G016320, Soltu.DM.09G005150, Soltu.DM.06G017230, Soltu.DM.01G045210,
Soltu.DM.04G011620, Soltu.DM.06G016380, Soltu.DM.09G028450, Soltu.DM.05G006330, Soltu.DM.01G045140, Soltu.DM.01G045250, Soltu.DM.12G024480, Soltu.DM.06G017100, Soltu.DM.06G016520, Soltu.DM.06G016350, Soltu.DM.06G016770, Soltu.DM.09G029970, Soltu.DM.09G008710, Soltu.DM.10G024500, Soltu.DM.07G017250, Soltu.DM.01G045130, Soltu.DM.03G002240, Soltu.DM.06G016680, Soltu.DM.08G003220, Soltu.DM.12G024370, Soltu.DM.11G004660, Soltu.DM.06G016820, Soltu.DM.01G019390, Soltu.DM.07G017270, Soltu.DM.03G036720,
Soltu.DM.09G029760, Soltu.DM.04G023590, Soltu.DM.06G033950, Soltu.DM.06G016980, Soltu.DM.07G017540, Soltu.DM.11G004760, Soltu.DM.03G008540, Soltu.DM.01G040980, Soltu.DM.07G017230, Soltu.DM.S002230, Soltu.DM.07G004480, Soltu.DM.12G023250, Soltu.DM.10G001550, Soltu.DM.06G016370, Soltu.DM.10G000390, Sotub07g009630, Soltu.DM.S001740, Soltu.DM.01G040950, Soltu.DM.02G000770, Soltu.DM.06G016490, Soltu.DM.08G003190, Soltu.DM.05G010370, Soltu.DM.01G041000, Soltu.DM.06G016860, PGSC0003DMG400013228,
Soltu.DM.07G026310, Soltu.DM.05G026200, Soltu.DM.02G019400, Soltu.DM.01G009330, Soltu.DM.11G022830, Soltu.DM.01G045110

Carbon-carbon lyase (72):
Soltu.DM.08G008640, Soltu.DM.09G018850, Soltu.DM.10G002820, Soltu.DM.06G003200, Soltu.DM.10G000750, Soltu.DM.07G019000, Soltu.DM.05G001840, Soltu.DM.08G027640, Soltu.DM.05G012150, Soltu.DM.04G006400, Soltu.DM.10G019440, Soltu.DM.12G027510, Soltu.DM.06G003350, Soltu.DM.01G050210, Soltu.DM.04G006830, Soltu.DM.04G021590, Soltu.DM.04G015070, Soltu.DM.01G023620, Soltu.DM.12G008080, Soltu.DM.10G000770, Soltu.DM.11G020490, Soltu.DM.04G006330, Soltu.DM.10G002850, Soltu.DM.07G023670, Soltu.DM.09G007310,
Soltu.DM.04G007390, Soltu.DM.02G004460, Soltu.DM.02G016510, Soltu.DM.12G006400, Soltu.DM.12G001450, Soltu.DM.10G016630, Soltu.DM.07G019550, Soltu.DM.12G006430, Soltu.DM.08G025970, Soltu.DM.01G049670, Soltu.DM.09G023470, Soltu.DM.04G018670, Soltu.DM.06G032430, Soltu.DM.12G024130, Soltu.DM.09G004030, Soltu.DM.07G019560, Soltu.DM.10G024820, Soltu.DM.12G030080, Soltu.DM.06G015670, Soltu.DM.07G020790, Soltu.DM.01G021700, Soltu.DM.07G019570, Soltu.DM.06G011840, Soltu.DM.07G019580, Soltu.DM.03G005570,
Soltu.DM.05G004320, Soltu.DM.02G024280, Soltu.DM.01G023900, Soltu.DM.06G003320, Soltu.DM.10G016600, Soltu.DM.04G006190, Soltu.DM.01G007790, Soltu.DM.10G019450, Soltu.DM.11G019140, Soltu.DM.05G025120, Soltu.DM.06G018040, Soltu.DM.07G017900, Soltu.DM.05G018780, Soltu.DM.09G008700, Soltu.DM.02G030190, Soltu.DM.04G031580, Soltu.DM.07G027740, Soltu.DM.10G021340, Soltu.DM.02G006160, Soltu.DM.11G006370, Soltu.DM.01G050280, Soltu.DM.04G003790

Carbon-sulfur lyase (26):
Soltu.DM.05G019640, Soltu.DM.08G015370, Soltu.DM.08G005140, Soltu.DM.08G030020, Soltu.DM.02G020230, Soltu.DM.08G026280, Soltu.DM.03G016130, Soltu.DM.02G027270, Soltu.DM.03G007150, Soltu.DM.12G025700, Soltu.DM.05G019670, Soltu.DM.01G034180, Soltu.DM.08G028290, Soltu.DM.12G025200, Soltu.DM.04G032120, Soltu.DM.08G004500, Soltu.DM.05G019680, Soltu.DM.02G007450, Soltu.DM.02G009550, Soltu.DM.12G008180, Soltu.DM.02G007440, Soltu.DM.03G005280, Soltu.DM.08G028300, Soltu.DM.10G027660, Soltu.DM.07G010590,
Soltu.DM.05G019660

Carbon-nitrogen lyase (46):
Soltu.DM.02G022900 Soltu.DM.03G004870 Soltu.DM.03G004900 Soltu.DM.03G004920 Soltu.DM.03G006040 Soltu.DM.03G010870 Soltu.DM.03G011440 Soltu.DM.03G011450 Soltu.DM.03G011460 Soltu.DM.03G011480 Soltu.DM.03G011490 Soltu.DM.03G028570 Soltu.DM.03G028580 Soltu.DM.03G028590 Soltu.DM.03G028600 Soltu.DM.03G028610 Soltu.DM.03G028620 Soltu.DM.03G028630 Soltu.DM.04G012410 Soltu.DM.04G030930 Soltu.DM.05G014630 Soltu.DM.05G017030 Soltu.DM.05G026870 Soltu.DM.06G029300 Soltu.DM.07G021710
Soltu.DM.07G021730 Soltu.DM.07G021740 Soltu.DM.09G004660 Soltu.DM.09G005690 Soltu.DM.09G005700 Soltu.DM.09G005710 Soltu.DM.09G005720 Soltu.DM.10G005900 Soltu.DM.10G020990 Soltu.DM.10G021020 Soltu.DM.10G024620 Soltu.DM.10G024870 Soltu.DM.10G025270 Soltu.DM.10G027800 Soltu.DM.11G013910 Soltu.DM.11G013930 Soltu.DM.11G024660 Soltu.DM.12G012800 Soltu.DM.12G014570 Soltu.DM.S001520 Sotub12g019790

5 (1):
Soltu.DM.08G028310

Nitrogen-oxygen lyase (2):
Soltu.DM.05G017510, Soltu.DM.05G026320

MapMan bin: Enzyme classification > EC_4 lyases
Identifier: 50.4
Parent bin: Enzyme classification
Child terms with annotated genes: Enzyme classification > EC_4 lyases > EC_4-2 carbon-oxygen lyase (206); Enzyme classification > EC_4 lyases > EC_4-1 carbon-carbon lyase (72); Enzyme classification > EC_4 lyases > EC_4-4 carbon-sulfur lyase (26); Enzyme classification > EC_4 lyases > EC_4-3 carbon-nitrogen lyase (46); 50 > 4 > 5 (1); Enzyme classification > EC_4 lyases > EC_4-8 nitrogen-oxygen lyase (2)
